L-arginine biosynthesis in Rhizoctonia solani

Class: Amino-acid biosynthesis. Proteins placed by automatic annotation (unreviewed entries).

Sub-pathway: N(2)-acetyl-L-ornithine from L-glutamate
Step 1 of 4: amino-acid N-acetyltransferase (EC 2.3.1.1). Genes: ARG2 (RSOLAG22IIIB_05882, A0A0K6GAJ8)
  L-glutamate + acetyl-CoA = N-acetyl-L-glutamate + CoA + H(+) [RHEA:24292]
Step 1 of 4: amino-acid N-acetyltransferase (EC 2.3.1.1); glutamate N-acetyltransferase (EC 2.3.1.35). Genes: RSOLAG22IIIB_06518 (A0A0K6GEU4)
  L-glutamate + acetyl-CoA = N-acetyl-L-glutamate + CoA + H(+) [RHEA:24292]
  N(2)-acetyl-L-ornithine + L-glutamate = N-acetyl-L-glutamate + L-ornithine [RHEA:15349]

Not placed at a step:
Other members. Genes: RSOLAG22IIIB_01357 (A0A0K6G5E4), RSOLAG22IIIB_02691 (A0A0K6GI04)
